Organism: Solanum lycopersicum
Source: MapMan bin assignment (MapMan store resource 539)

IMP inner mitochondrial membrane signal peptidase heterodimer (3):
- Solyc02g070870
- LOC101249291 (uncharacterized LOC101249291)
- LOC101266091 (mitochondrial ATP-independent inner membrane protease subunit 1a)

MPP mitochondrial signal peptidase heterodimer (3):
LOC101262892, Solyc05g012480, Solyc02g088700

Preprotein processing peptidase (2):
LOC101254340 LOC101268198

Mitochondrial intermediate peptidase (1):
- LOC101249800 (mitochondrial intermediate peptidase, mitochondrial)

Preprotein processing peptidase (1):
- Solyc01g009443

Peptid degrading peptidase (1):
- LOC101250549 (presequence protease 1, chloroplastic/mitochondrial-like)

MapMan bin: Protein modification > targeting peptide maturation > mitochondrion
Identifier: 18.11.2
Parent bin: Protein modification > targeting peptide maturation
Child terms with annotated genes: Protein modification > targeting peptide maturation > mitochondrion > IMP inner mitochondrial membrane signal peptidase heterodimer (3); Protein modification > targeting peptide maturation > mitochondrion > MPP mitochondrial signal peptidase heterodimer (3); Protein modification > targeting peptide maturation > mitochondrion > preprotein processing peptidase (ICP55) (2); Protein modification > targeting peptide maturation > mitochondrion > mitochondrial intermediate peptidase (OCT1/MIP) (1); Protein modification > targeting peptide maturation > mitochondrion > preprotein processing peptidase (ATP23) (1); Protein modification > targeting peptide maturation > mitochondrion > targeting peptid degrading peptidase (PreP) (1)
